# Vesicle trafficking > target membrane tethering > TRAPP (Trafficking-Protein-Particle) complexes > TRAPP-III complex-specific components > TRS85 component

Organism: Arabidopsis thaliana
Source: MapMan bin assignment (Mercator4 X4, Ensembl Plants 39)

Genes assigned to this bin (1):
- AT5G16280 (Tetratricopeptide repeat (TPR)-like superfamily protein)

Identifier: 22.7.7.3.1
Parent bin: Vesicle trafficking > target membrane tethering > TRAPP (Trafficking-Protein-Particle) complexes > TRAPP-III complex-specific components
